Organism: Lentibacillus halodurans. Proteins placed by automatic annotation (unreviewed entries).

Sub-pathway: N-formimidoyl-L-glutamate from L-histidine
Step 1 of 3: histidine ammonia-lyase (EC 4.3.1.3). Genes: hutH (SAMN04488072_104140, A0A1I0X5Q8)
  L-histidine = trans-urocanate + NH4(+) [RHEA:21232]
Step 2 of 3: urocanate hydratase (EC 4.2.1.49). Genes: hutU (SAMN04488072_104137, A0A1I0X3P5)
  4-imidazolone-5-propanoate = trans-urocanate + H2O [RHEA:13101]
Step 3 of 3: imidazolonepropionase (EC 3.5.2.7). Genes: hutI (SAMN04488072_104138, A0A1I0X5M8)
  4-imidazolone-5-propanoate + H2O = N-formimidoyl-L-glutamate [RHEA:23660]

Sub-pathway: L-glutamate from N-formimidoyl-L-glutamate (hydrolase route)
Step 1 of 1: formimidoylglutamase (EC 3.5.3.8). Genes: hutG (SAMN04488072_104136, A0A1I0X465)
  N-formimidoyl-L-glutamate + H2O = formamide + L-glutamate [RHEA:22492]

Pathway: L-histidine degradation into L-glutamate (amino-acid degradation) in Lentibacillus halodurans.
